Pathway: One carbon pool by folate - Spiroplasma apis
KEGG pathway sapi00670
Organism: Spiroplasma apis (Prokaryotes > Bacteria > Mycoplasmatota > Spiroplasma)
The steps and any description are KEGG's general ones. This genome's genes are matched to them by orthology.
Class: Metabolism > Metabolism of cofactors and vitamins

C1-unit interconversion, prokaryotes (module M00140, partly present)
1) Tetrahydrofolate <=> 5,10-Methylenetetrahydrofolate. Reaction R00945. No gene is listed for this step.
2) 5,10-Methylenetetrahydrofolate <=> 5,10-Methenyltetrahydrofolate. 5,10-Methylenetetrahydrofolate + NADP+ <=> 5,10-Methenyltetrahydrofolate + NADPH (R01220, EC 1.5.1.5). Catalysed by methylenetetrahydrofolate dehydrogenase (NADP+) / methenyltetrahydrofolate cyclohydrolase: folD (SAPIS_v1c01350).
3) 5,10-Methenyltetrahydrofolate <=> 10-Formyltetrahydrofolate. 5,10-Methenyltetrahydrofolate + H2O <=> 10-Formyltetrahydrofolate + H+ (R01655, EC 3.5.4.9). Catalysed by methylenetetrahydrofolate dehydrogenase (NADP+) / methenyltetrahydrofolate cyclohydrolase: folD.
4) 10-Formyltetrahydrofolate <=> Tetrahydrofolate. Tetrahydrofolate + Formate + ATP <=> ADP + Orthophosphate + 10-Formyltetrahydrofolate (R00943, EC 6.3.4.3). Catalysed by formate--tetrahydrofolate ligase: fhs (SAPIS_v1c01380).

Further reactions
L-Methionine => S-Adenosyl-L-methionine. Orthophosphate + Diphosphate + S-Adenosyl-L-methionine <=> ATP + L-Methionine + H2O (R00177, EC 2.5.1.6). Catalysed by S-adenosylmethionine synthetase: metK (SAPIS_v1c01530).
5,10-Methylenetetrahydrofolate <=> Dihydrofolate. dUMP + 5,10-Methylenetetrahydrofolate <=> Dihydrofolate + dTMP (R02101, EC 2.1.1.45). Catalysed by thymidylate synthase: thyA (SAPIS_v1c07240).
Dihydrofolate <=> Tetrahydrofolate. Tetrahydrofolate + NAD+ <=> Dihydrofolate + NADH + H+ (R00936, EC 1.5.1.3). Catalysed by dihydrofolate reductase: dfrA (SAPIS_v1c07230).
Dihydrofolate <=> Tetrahydrofolate. Tetrahydrofolate + NADP+ <=> Dihydrofolate + NADPH + H+ (R00939, EC 1.5.1.3). Catalysed by dihydrofolate reductase: dfrA.
Folate => Tetrahydrofolate. Tetrahydrofolate + 2 NAD+ <=> Folate + 2 NADH + 2 H+ (R00937, EC 1.5.1.3). Catalysed by dihydrofolate reductase: dfrA.
Folate => Tetrahydrofolate. Tetrahydrofolate + 2 NADP+ <=> Folate + 2 NADPH + 2 H+ (R00940, EC 1.5.1.3). Catalysed by dihydrofolate reductase: dfrA.
Folate <=> Dihydrofolate. Dihydrofolate + NAD+ <=> Folate + NADH + H+ (R02235, EC 1.5.1.3). Catalysed by dihydrofolate reductase: dfrA.
Folate <=> Dihydrofolate. Dihydrofolate + NADP+ <=> Folate + NADPH + H+ (R02236, EC 1.5.1.3). Catalysed by dihydrofolate reductase: dfrA.

Other genes on the map
pdhD (SAPIS_v1c09370): pyruvate dehydrogenase E3 component [K00382; EC 1.8.1.4]
